L-methionine biosynthesis via de novo pathway in Lusitaniella coriacea LEGE 07157

Class: Amino-acid biosynthesis. Proteins placed by automatic annotation (unreviewed entries).

Sub-pathway: L-homoserine from L-aspartate
Step 1 of 3: aspartate kinase (EC 2.7.2.4). Genes: IQ249_18355 (A0A8J7JCT0)
  L-aspartate + ATP = 4-phospho-L-aspartate + ADP [RHEA:23776]
Step 2 of 3: aspartate-semialdehyde dehydrogenase (EC 1.2.1.11). Genes: asd (IQ249_21700, A0A8J7DZI3)
  L-aspartate 4-semialdehyde + phosphate + NADP(+) = 4-phospho-L-aspartate + NADPH + H(+) [RHEA:24284]
Step 3 of 3: homoserine dehydrogenase (EC 1.1.1.3). Genes: IQ249_10615 (A0A8J7J9Q3)
  L-homoserine + NADP(+) = L-aspartate 4-semialdehyde + NADPH + H(+) [RHEA:15761]

Sub-pathway: L-methionine from L-homocysteine (MetH route)
Step 1 of 1: methionine synthase (EC 2.1.1.13). Genes: metH (IQ249_03670, A0A8J7B775)
  (6S)-5-methyl-5,6,7,8-tetrahydrofolate + L-homocysteine = (6S)-5,6,7,8-tetrahydrofolate + L-methionine [RHEA:11172]
